Purine metabolism - Geotrypetes seraphini (Gaboon caecilian)
KEGG pathway gsh00230
Organism: Geotrypetes seraphini (Gaboon caecilian) (Eukaryotes > Animals > Amphibians > Gymnophiona)
Projected from a reference pathway through KEGG orthologs, so not all of it need apply to this organism.
Class: Metabolism > Nucleotide metabolism

Adenine ribonucleotide degradation, AMP => Urate (module M00958, complete in this genome):
1) AMP => IMP. AMP + H2O <=> IMP + Ammonia (R00181, EC 3.5.4.6). Catalysed by AMP deaminase: AMPD1 (117347059), AMPD2 (117347888), AMPD3 (117352162).
2) IMP => Inosine. IMP + H2O <=> Inosine + Orthophosphate (R01126, EC 3.1.3.5). Catalysed by 5'-nucleotidase: NT5M (117345499), 117351967, NT5C1B (117356999), NT5C2 (117359390), 117363070, NT5C1A (117364460); 5'-nucleotidase: NT5E (117357349).
3) From the substrate of step 1: AMP => Adenosine. AMP + H2O <=> Adenosine + Orthophosphate (R00183, EC 3.1.3.5). Catalysed by 5'-nucleotidase: NT5M, 117351967, NT5C1B, NT5C2, 117363070, NT5C1A; 5'-nucleotidase: NT5E.
4) Adenosine => Inosine. Adenosine + H2O <=> Inosine + Ammonia (R01560, EC 3.5.4.4). Catalysed by adenosine deaminase: ADA (117345673); purine-nucleoside/S-methyl-5'-thioadenosine phosphorylase / adenosine deaminase: LACC1 (117362739); adenosine deaminase CECR1: ADA2 (117364019).
5) Inosine <=> Hypoxanthine. Inosine + Orthophosphate <=> Hypoxanthine + alpha-D-Ribose 1-phosphate (R01863, EC 2.4.2.1). Catalysed by purine-nucleoside phosphorylase: PNP (117350207); purine-nucleoside/S-methyl-5'-thioadenosine phosphorylase / adenosine deaminase: LACC1.
6) Hypoxanthine => Xanthine. Hypoxanthine + NAD+ + H2O <=> Xanthine + NADH + H+ (R01768, EC 1.17.1.4). Catalysed by xanthine dehydrogenase/oxidase: XDH (117357867). Alternatively: Hypoxanthine + Oxygen + H2O <=> Xanthine + Hydrogen peroxide (R01769, EC 1.17.3.2). Catalysed by xanthine dehydrogenase/oxidase: XDH.
7) Xanthine => Urate. Xanthine + NAD+ + H2O <=> Urate + NADH + H+ (R02103, EC 1.17.1.4). Catalysed by xanthine dehydrogenase/oxidase: XDH. Alternatively: Xanthine + H2O + Oxygen <=> Urate + Hydrogen peroxide (R02107, EC 1.17.3.2). Catalysed by xanthine dehydrogenase/oxidase: XDH.

Purine degradation, xanthine => urea (module M00546, complete in this genome):
1) Xanthine => Urate. Reaction R02103 (XDH), as in step 7 of module M00958. Alternatively: Reaction R02107 (XDH), as in step 7 of module M00958.
2) Urate => 5-Hydroxyisourate. Urate + Oxygen + H2O <=> 5-Hydroxyisourate + Hydrogen peroxide (R02106, EC 1.7.3.3). Catalysed by urate oxidase: 117346928.
3) 5-Hydroxyisourate => 5-Hydroxy-2-oxo-4-ureido-2,5-dihydro-1H-imidazole-5-carboxylate. 5-Hydroxyisourate + H2O <=> 5-Hydroxy-2-oxo-4-ureido-2,5-dihydro-1H-imidazole-5-carboxylate (R06601, EC 3.5.2.17). Catalysed by 5-hydroxyisourate hydrolase: 117359665.
4) 5-Hydroxy-2-oxo-4-ureido-2,5-dihydro-1H-imidazole-5-carboxylate => (S)-Allantoin. 5-Hydroxy-2-oxo-4-ureido-2,5-dihydro-1H-imidazole-5-carboxylate <=> (S)-Allantoin + CO2 (R06604, EC 4.1.1.97). Catalysed by 2-oxo-4-hydroxy-4-carboxy-5-ureidoimidazoline decarboxylase: URAD (117361943).
5) (S)-Allantoin <=> Allantoate. (S)-Allantoin + H2O <=> Allantoate (R02425, EC 3.5.2.5). Catalysed by allantoinase: 117366348.
6) Allantoate <=> Urea. Allantoate + H2O <=> (S)-Ureidoglycolate + Urea (R02422, EC 3.5.3.4). Catalysed by allantoicase: ALLC (117357846).

Adenine ribonucleotide biosynthesis, IMP => ADP,ATP (module M00049, complete in this genome):
1) IMP => N6-(1,2-Dicarboxyethyl)-AMP. GTP + IMP + L-Aspartate <=> GDP + Orthophosphate + N6-(1,2-Dicarboxyethyl)-AMP (R01135, EC 6.3.4.4). Catalysed by adenylosuccinate synthase: ADSS2 (117356828), ADSS1 (117363700).
2) N6-(1,2-Dicarboxyethyl)-AMP => AMP. N6-(1,2-Dicarboxyethyl)-AMP <=> Fumarate + AMP (R01083, EC 4.3.2.2). Catalysed by adenylosuccinate lyase: ADSL (117353464).
3) AMP <=> ADP. ATP + AMP <=> 2 ADP (R00127, EC 2.7.4.3). Catalysed by adenylate kinase: AK4 (117346622), AK5 (117346881), 117349815, AK7 (117363911), AK2 (117365028), AK1 (117367556), AK8 (117368493); adenylate kinase: AK6 (117351866); adenylate/nucleoside-diphosphate kinase: AK9 (117356694). Alternatively: Nucleoside triphosphate + AMP <=> NDP + ADP (R00333, EC 2.7.4.10). Catalysed by nucleoside-triphosphate--adenylate kinase: AK3 (117350873).
4) ADP <=> ATP. ATP + NDP <=> ADP + Nucleoside triphosphate (R00331, EC 2.7.4.6). Catalysed by nucleoside-diphosphate kinase: NME3 (117345797), NME4 (117345863), 117353652, NME7 (117359382), 117360496, NME6 (117366580), 117368305; adenylate/nucleoside-diphosphate kinase: AK9.

Guanine ribonucleotide biosynthesis, IMP => GDP,GTP (module M00050, complete in this genome):
1) IMP => Xanthosine 5'-phosphate. IMP + NAD+ + H2O <=> Xanthosine 5'-phosphate + NADH + H+ (R01130, EC 1.1.1.205). Catalysed by IMP dehydrogenase: IMPDH2 (117351181), IMPDH1 (117366882).
2) Xanthosine 5'-phosphate => GMP. ATP + Xanthosine 5'-phosphate + Ammonia <=> AMP + Diphosphate + GMP (R01230, EC 6.3.5.2). Catalysed by GMP synthase (glutamine-hydrolysing): GMPS (117366775). Alternatively: ATP + Xanthosine 5'-phosphate + L-Glutamine + H2O <=> AMP + Diphosphate + GMP + L-Glutamate (R01231, EC 6.3.5.2). Catalysed by GMP synthase (glutamine-hydrolysing): GMPS.
3) GMP <=> GDP. ATP + GMP <=> ADP + GDP (R00332, EC 2.7.4.8). Catalysed by guanylate kinase: GUK1 (117354384).
4) GDP <=> GTP. ATP + GDP <=> ADP + GTP (R00330, EC 2.7.4.6). Catalysed by nucleoside-diphosphate kinase: NME3, NME4, 117353652, NME7, 117360496, NME6, 117368305; adenylate/nucleoside-diphosphate kinase: AK9.

Guanine ribonucleotide degradation, GMP => Urate (module M00959, complete in this genome):
1) GMP => Guanosine. GMP + H2O <=> Guanosine + Orthophosphate (R01227, EC 3.1.3.5). Catalysed by 5'-nucleotidase: NT5M, 117351967, NT5C1B, NT5C2, 117363070, NT5C1A; 5'-nucleotidase: NT5E.
2) Guanosine <=> Guanine. Guanosine + Orthophosphate <=> Guanine + alpha-D-Ribose 1-phosphate (R02147, EC 2.4.2.1). Catalysed by purine-nucleoside phosphorylase: PNP; purine-nucleoside/S-methyl-5'-thioadenosine phosphorylase / adenosine deaminase: LACC1.
3) Guanine => Xanthine. Guanine + H2O <=> Xanthine + Ammonia (R01676, EC 3.5.4.3). Catalysed by guanine deaminase: GDA (117364897).
4) Xanthine => Urate. Reaction R02103 (XDH), as in step 7 of module M00958. Alternatively: Reaction R02107 (XDH), as in step 7 of module M00958.

Deoxyribonucleotide biosynthesis, ADP/GDP/CDP/UDP => dATP/dGTP/dCTP/dUTP (module M00053, complete in this genome):
1) ADP => dADP. dADP + Thioredoxin disulfide + H2O <=> Thioredoxin + ADP (R02017, EC 1.17.4.1). Catalysed by ribonucleoside-diphosphate reductase subunit M1: RRM1 (117362591); ribonucleoside-diphosphate reductase subunit M2: RRM2B (117355939), RRM2 (117358014).
2) dADP <=> dATP. ATP + dADP <=> ADP + dATP (R01137, EC 2.7.4.6). Catalysed by nucleoside-diphosphate kinase: NME3, NME4, 117353652, NME7, 117360496, NME6, 117368305; adenylate/nucleoside-diphosphate kinase: AK9.
3) New starting compound: GDP => dGDP. dGDP + Thioredoxin disulfide + H2O <=> GDP + Thioredoxin (R02019, EC 1.17.4.1). Catalysed by ribonucleoside-diphosphate reductase subunit M1: RRM1; ribonucleoside-diphosphate reductase subunit M2: RRM2B, RRM2.
4) dGDP <=> dGTP. ATP + dGDP <=> ADP + dGTP (R01857, EC 2.7.4.6). Catalysed by nucleoside-diphosphate kinase: NME3, NME4, 117353652, NME7, 117360496, NME6, 117368305; adenylate/nucleoside-diphosphate kinase: AK9.
5) New starting compound: CDP => dCDP. dCDP + Thioredoxin disulfide + H2O <=> Thioredoxin + CDP (R02024, EC 1.17.4.1). Catalysed by ribonucleoside-diphosphate reductase subunit M1: RRM1; ribonucleoside-diphosphate reductase subunit M2: RRM2B, RRM2.
6) dCDP => dCTP. ATP + dCDP <=> ADP + dCTP (R02326, EC 2.7.4.6). Catalysed by nucleoside-diphosphate kinase: NME3, NME4, 117353652, NME7, 117360496, NME6, 117368305; adenylate/nucleoside-diphosphate kinase: AK9.
7) New starting compound: UDP => dUDP. dUDP + Thioredoxin disulfide + H2O <=> Thioredoxin + UDP (R02018, EC 1.17.4.1). Catalysed by ribonucleoside-diphosphate reductase subunit M1: RRM1; ribonucleoside-diphosphate reductase subunit M2: RRM2B, RRM2.
8) dUDP => dUTP. ATP + dUDP <=> ADP + dUTP (R02331, EC 2.7.4.6). Catalysed by nucleoside-diphosphate kinase: NME3, NME4, 117353652, NME7, 117360496, NME6, 117368305; adenylate/nucleoside-diphosphate kinase: AK9.

De novo purine biosynthesis, PRPP + glutamine => IMP (module M00048, partly present):
1) 5-Phospho-alpha-D-ribose 1-diphosphate + L-Glutamine => 5-Phosphoribosylamine. 5-Phosphoribosylamine + Diphosphate + L-Glutamate <=> L-Glutamine + 5-Phospho-alpha-D-ribose 1-diphosphate + H2O (R01072, EC 2.4.2.14). Catalysed by amidophosphoribosyltransferase: PPAT (117360575).
2) 5-Phosphoribosylamine => 5'-Phosphoribosylglycinamide. ATP + 5-Phosphoribosylamine + Glycine <=> ADP + Orthophosphate + 5'-Phosphoribosylglycinamide (R04144, EC 6.3.4.13). Catalysed by phosphoribosylamine--glycine ligase / phosphoribosylglycinamide formyltransferase / phosphoribosylformylglycinamidine cyclo-ligase: 117362792, 117362793.
3) 5'-Phosphoribosylglycinamide => 5'-Phosphoribosyl-N-formylglycinamide. 10-Formyltetrahydrofolate + 5'-Phosphoribosylglycinamide <=> Tetrahydrofolate + 5'-Phosphoribosyl-N-formylglycinamide (R04325, EC 2.1.2.2). Catalysed by phosphoribosylamine--glycine ligase / phosphoribosylglycinamide formyltransferase / phosphoribosylformylglycinamidine cyclo-ligase: 117362792, 117362793.
4) 5'-Phosphoribosyl-N-formylglycinamide => 2-(Formamido)-N1-(5'-phosphoribosyl)acetamidine. ATP + 5'-Phosphoribosyl-N-formylglycinamide + L-Glutamine + H2O <=> ADP + Orthophosphate + 2-(Formamido)-N1-(5'-phosphoribosyl)acetamidine + L-Glutamate (R04463, EC 6.3.5.3). Catalysed by phosphoribosylformylglycinamidine synthase: PFAS (117360720).
5) 2-(Formamido)-N1-(5'-phosphoribosyl)acetamidine => Aminoimidazole ribotide. ATP + 2-(Formamido)-N1-(5'-phosphoribosyl)acetamidine <=> ADP + Orthophosphate + Aminoimidazole ribotide (R04208, EC 6.3.3.1). Catalysed by phosphoribosylamine--glycine ligase / phosphoribosylglycinamide formyltransferase / phosphoribosylformylglycinamidine cyclo-ligase: 117362792, 117362793.
6) Aminoimidazole ribotide => 5-Carboxyamino-1-(5-phospho-D-ribosyl)imidazole. Reaction R07404. No gene is listed for this step.
7) 5-Carboxyamino-1-(5-phospho-D-ribosyl)imidazole <=> 1-(5-Phospho-D-ribosyl)-5-amino-4-imidazolecarboxylate. Reaction R07405. No gene is listed for this step.
8) 1-(5-Phospho-D-ribosyl)-5-amino-4-imidazolecarboxylate <=> 1-(5'-Phosphoribosyl)-5-amino-4-(N-succinocarboxamide)-imidazole. Reaction R04591. No gene is listed for this step.
9) 1-(5'-Phosphoribosyl)-5-amino-4-(N-succinocarboxamide)-imidazole <=> 1-(5'-Phosphoribosyl)-5-amino-4-imidazolecarboxamide. 1-(5'-Phosphoribosyl)-5-amino-4-(N-succinocarboxamide)-imidazole <=> Fumarate + 1-(5'-Phosphoribosyl)-5-amino-4-imidazolecarboxamide (R04559, EC 4.3.2.2). Catalysed by adenylosuccinate lyase: ADSL.
10) 1-(5'-Phosphoribosyl)-5-amino-4-imidazolecarboxamide => 1-(5'-Phosphoribosyl)-5-formamido-4-imidazolecarboxamide. 10-Formyltetrahydrofolate + 1-(5'-Phosphoribosyl)-5-amino-4-imidazolecarboxamide <=> Tetrahydrofolate + 1-(5'-Phosphoribosyl)-5-formamido-4-imidazolecarboxamide (R04560, EC 2.1.2.3). Catalysed by phosphoribosylaminoimidazolecarboxamide formyltransferase / IMP cyclohydrolase: ATIC (117361635).
11) 1-(5'-Phosphoribosyl)-5-formamido-4-imidazolecarboxamide <=> IMP. IMP + H2O <=> 1-(5'-Phosphoribosyl)-5-formamido-4-imidazolecarboxamide (R01127, EC 3.5.4.10). Catalysed by phosphoribosylaminoimidazolecarboxamide formyltransferase / IMP cyclohydrolase: ATIC.

Further reactions:
D-Ribose 5-phosphate => 5-Phospho-alpha-D-ribose 1-diphosphate. ATP + D-Ribose 5-phosphate <=> AMP + 5-Phospho-alpha-D-ribose 1-diphosphate (R01049, EC 2.7.6.1). Catalysed by ribose-phosphate pyrophosphokinase: PRPS1 (117360843), PRPS2 (117362809).
1-(5'-Phosphoribosyl)-5-amino-4-imidazolecarboxamide <=> 5-Amino-4-imidazolecarboxyamide. 1-(5'-Phosphoribosyl)-5-amino-4-imidazolecarboxamide + Diphosphate <=> 5-Amino-4-imidazolecarboxyamide + 5-Phospho-alpha-D-ribose 1-diphosphate (R04378, EC 2.4.2.7). Catalysed by adenine phosphoribosyltransferase: APRT (117360065).
Hypoxanthine => IMP. IMP + Diphosphate <=> Hypoxanthine + 5-Phospho-alpha-D-ribose 1-diphosphate (R01132, EC 2.4.2.8). Catalysed by hypoxanthine phosphoribosyltransferase: HPRT1 (117360473).
Adenine <=> Deoxyadenosine. Deoxyadenosine + Orthophosphate <=> Adenine + 2-Deoxy-D-ribose 1-phosphate (R02557, EC 2.4.2.1). Catalysed by purine-nucleoside phosphorylase: PNP.
Deoxyadenosine => dAMP. ATP + Deoxyadenosine <=> ADP + dAMP (R02089, EC 2.7.1.76). Catalysed by deoxycitidine/deoxyadenosine/deoxyguanosine kinase: DCK (117367972).
dAMP <=> dADP. ATP + dAMP <=> ADP + dADP (R01547, EC 2.7.4.3). Catalysed by adenylate kinase: AK4, AK5, 117349815, AK7, AK2, AK1, AK8; adenylate kinase: AK6; adenylate/nucleoside-diphosphate kinase: AK9.
dAMP <=> Deoxyadenosine. dAMP + H2O <=> Deoxyadenosine + Orthophosphate (R02088, EC 3.1.3.5, 3.1.3.89). Catalysed by 5'-nucleotidase: NT5M, 117351967, NT5C1B, NT5C2, 117363070, NT5C1A; 5'-deoxynucleotidase: HDDC2 (117358096); 5'-nucleotidase: NT5E.
Deoxyadenosine => Deoxyinosine. Deoxyadenosine + H2O <=> Deoxyinosine + Ammonia (R02556, EC 3.5.4.4). Catalysed by adenosine deaminase: ADA; adenosine deaminase CECR1: ADA2.
Deoxyinosine <=> Hypoxanthine. Deoxyinosine + Orthophosphate <=> Hypoxanthine + 2-Deoxy-D-ribose 1-phosphate (R02748, EC 2.4.2.1). Catalysed by purine-nucleoside phosphorylase: PNP.
Adenine => 8-Hydroxyadenine. Adenine + NAD+ + H2O <=> 8-Hydroxyadenine + NADH + H+ (R12987, EC 1.17.1.4). Catalysed by xanthine dehydrogenase/oxidase: XDH.
8-Hydroxyadenine => 2,8-Dihydroxyadenine. 8-Hydroxyadenine + NAD+ + H2O <=> 2,8-Dihydroxyadenine + NADH + H+ (R12988, EC 1.17.1.4). Catalysed by xanthine dehydrogenase/oxidase: XDH.
8-Hydroxyadenine => 2,8-Dihydroxyadenine. 8-Hydroxyadenine + H2O + Oxygen <=> 2,8-Dihydroxyadenine + Hydrogen peroxide (R12990, EC 1.17.3.2). Catalysed by xanthine dehydrogenase/oxidase: XDH.
Adenine => 8-Hydroxyadenine. Adenine + H2O + Oxygen <=> 8-Hydroxyadenine + Hydrogen peroxide (R12989, EC 1.17.3.2). Catalysed by xanthine dehydrogenase/oxidase: XDH.
AMP <=> Adenine. AMP + Diphosphate <=> Adenine + 5-Phospho-alpha-D-ribose 1-diphosphate (R00190, EC 2.4.2.7). Catalysed by adenine phosphoribosyltransferase: APRT.
Adenosine <=> AMP. ATP + Adenosine <=> ADP + AMP (R00185, EC 2.7.1.20). Catalysed by adenosine kinase: ADK (117359278).
Adenosine <=> Adenine. Adenosine + Orthophosphate <=> Adenine + alpha-D-Ribose 1-phosphate (R01561, EC 2.4.2.1). Catalysed by purine-nucleoside phosphorylase: PNP; purine-nucleoside/S-methyl-5'-thioadenosine phosphorylase / adenosine deaminase: LACC1.
Xanthine => Xanthosine 5'-phosphate. Xanthosine 5'-phosphate + Diphosphate <=> Xanthine + 5-Phospho-alpha-D-ribose 1-diphosphate (R02142, EC 2.4.2.8). Catalysed by hypoxanthine phosphoribosyltransferase: HPRT1.
Xanthosine 5'-phosphate => Xanthosine. Xanthosine 5'-phosphate + H2O <=> Xanthosine + Orthophosphate (R02719, EC 3.1.3.5). Catalysed by 5'-nucleotidase: NT5M, 117351967, NT5C1B, NT5C2, 117363070, NT5C1A; 5'-nucleotidase: NT5E.
Xanthosine <=> Xanthine. Xanthosine + Orthophosphate <=> Xanthine + alpha-D-Ribose 1-phosphate (R02297, EC 2.4.2.1). Catalysed by purine-nucleoside phosphorylase: PNP.
ADP => AMP. ADP + H2O <=> AMP + Orthophosphate (R00122, EC 3.6.1.5). Catalysed by apyrase: ENTPD3 (117353762), ENTPD1 (117359320), ENTPD8 (117368280).
P1,P4-Bis(5'-adenosyl)tetraphosphate => ATP. P1,P4-Bis(5'-adenosyl)tetraphosphate + H2O <=> ATP + AMP (R00184, EC 3.6.1.17). Catalysed by bis(5'-nucleosidyl)-tetraphosphatase: NUDT2 (117356377).
ATP => ADP. ATP + H2O <=> ADP + Orthophosphate (R00086, EC 3.6.1.15, 3.6.1.5, 3.6.1.-). Catalysed by adenosinetriphosphatase: ENTPD2 (117367421); apyrase: ENTPD3, ENTPD1, ENTPD8; nucleoside-triphosphatase: NTPCR (117369414).
ATP => AMP. ATP + H2O <=> AMP + Diphosphate (R00087, EC 3.6.1.9). Catalysed by ectonucleotide pyrophosphatase/phosphodiesterase family member 1/3: ENPP1 (117356837), ENPP3 (117357549).
ATP => 3',5'-Cyclic AMP. ATP <=> 3',5'-Cyclic AMP + Diphosphate (R00089, EC 4.6.1.1). Catalysed by adenylate cyclase 1: ADCY1 (117353894); adenylate cyclase 2: ADCY2 (117353592); adenylate cyclase 3: ADCY3 (117357028); adenylate cyclase 4: ADCY4 (117350558); adenylate cyclase 5: ADCY5 (117360421); adenylate cyclase 6: ADCY6 (117357774); adenylate cyclase 7: ADCY7 (117359545); adenylate cyclase 8: ADCY8 (117355125); adenylate cyclase 9: ADCY9 (117369434); adenylate cyclase 10: ADCY10 (117360427).
3',5'-Cyclic AMP => AMP. 3',5'-Cyclic AMP + H2O <=> AMP (R00191, EC 3.1.4.17, 3.1.4.53). Catalysed by cAMP-specific phosphodiesterase 4: PDE4B (117346636), PDE4A (117350762), 117354005, PDE4C (117364867); cGMP-inhibited 3',5'-cyclic phosphodiesterase B: PDE3B (117352089); dual 3',5'-cyclic-AMP and -GMP phosphodiesterase 11: PDE11A (117361230); calcium/calmodulin-dependent 3',5'-cyclic nucleotide phosphodiesterase: PDE1C (117353944), PDE1B (117357328), PDE1A (117361589); cGMP-dependent 3',5'-cyclic phosphodiesterase: PDE2A (117361928); high affinity cAMP-specific 3',5'-cyclic phosphodiesterase 7: PDE7A (117355640), PDE7B (117357488); high affinity cAMP-specific and IBMX-insensitive 3',5'-cyclic phosphodiesterase 8: PDE8A (117348336), PDE8B (117353400); cAMP and cAMP-inhibited cGMP 3',5'-cyclic phosphodiesterase 10: PDE10A (117357079); cGMP-inhibited 3',5'-cyclic phosphodiesterase A: PDE3A (117363584).
GMP => IMP. IMP + Ammonia + NADP+ <=> GMP + NADPH + H+ (R01134, EC 1.7.1.7). Catalysed by GMP reductase: GMPR2 (117349549), GMPR (117355686).
Guanine => GMP. GMP + Diphosphate <=> Guanine + 5-Phospho-alpha-D-ribose 1-diphosphate (R01229, EC 2.4.2.8). Catalysed by hypoxanthine phosphoribosyltransferase: HPRT1.
GDP => GMP. GDP + H2O <=> GMP + Orthophosphate (R00328, EC 3.6.1.5, 3.6.1.6). Catalysed by apyrase: ENTPD3, ENTPD1, ENTPD8; ectonucleoside triphosphate diphosphohydrolase 5/6: ENTPD6 (117356970), ENTPD5 (117363936); soluble calcium-activated nucleotidase 1: CANT1 (117368712); ectonucleoside triphosphate diphosphohydrolase 4: ENTPD4 (117362732).
dGTP => dGMP. dGTP + H2O <=> dGMP + Diphosphate (R01855, EC 3.6.1.-). Catalysed by XTP/dITP diphosphohydrolase: ITPA (117367919).
dGMP <=> Deoxyguanosine. dGMP + H2O <=> Deoxyguanosine + Orthophosphate (R01968, EC 3.1.3.5, 3.1.3.89). Catalysed by 5'-nucleotidase: NT5M, 117351967, NT5C1B, NT5C2, 117363070, NT5C1A; 5'-deoxynucleotidase: HDDC2; 5'-nucleotidase: NT5E.
Deoxyguanosine <=> dGMP. ATP + Deoxyguanosine <=> ADP + dGMP (R01967, EC 2.7.1.113). Catalysed by deoxycitidine/deoxyadenosine/deoxyguanosine kinase: DCK; deoxyguanosine kinase: DGUOK (117362853).
dGMP <=> dGDP. ATP + dGMP <=> ADP + dGDP (R02090, EC 2.7.4.8). Catalysed by guanylate kinase: GUK1.
N6-Succino-2-amino-2'-deoxyadenylate => dZMP. N6-Succino-2-amino-2'-deoxyadenylate <=> dZMP + Fumarate (R12851, EC 4.3.2.2). Catalysed by adenylosuccinate lyase: ADSL.
dZMP => dZDP. dZMP + ATP <=> dZDP + ADP (R12852, EC 2.7.4.8). Catalysed by guanylate kinase: GUK1.
dZDP => dZTP. dZDP + ATP <=> dZTP + ADP (R12853, EC 2.7.4.6). Catalysed by nucleoside-diphosphate kinase: NME3, NME4, 117353652, NME7, 117360496, NME6, 117368305.
Deoxyguanosine <=> Guanine. Deoxyguanosine + Orthophosphate <=> Guanine + 2-Deoxy-D-ribose 1-phosphate (R01969, EC 2.4.2.1). Catalysed by purine-nucleoside phosphorylase: PNP.
GTP => GDP. GTP + H2O <=> GDP + Orthophosphate (R00335, EC 3.6.1.5). Catalysed by apyrase: ENTPD3, ENTPD1, ENTPD8.
GTP => GMP. GTP + H2O <=> GMP + Diphosphate (R00426, EC 3.6.1.9). Catalysed by ectonucleotide pyrophosphatase/phosphodiesterase family member 1/3: ENPP1, ENPP3.
Guanosine 3'-diphosphate 5'-triphosphate <=> Guanosine 3',5'-bis(diphosphate). Guanosine 3'-diphosphate 5'-triphosphate + H2O <=> Guanosine 3',5'-bis(diphosphate) + Orthophosphate (R03409, EC 3.6.1.11). Catalysed by exopolyphosphatase: PRUNE1 (117349573).
Guanosine 3',5'-bis(diphosphate) <=> GDP. Guanosine 3',5'-bis(diphosphate) + H2O <=> GDP + Diphosphate (R00336, EC 3.1.7.2). Catalysed by guanosine-3',5'-bis(diphosphate) 3'-pyrophosphohydrolase: HDDC3 (117348044).
GTP => 3',5'-Cyclic GMP. GTP <=> 3',5'-Cyclic GMP + Diphosphate (R00434, EC 4.6.1.1, 4.6.1.2). Catalysed by adenylate cyclase 1: ADCY1; adenylate cyclase 2: ADCY2; adenylate cyclase 3: ADCY3; adenylate cyclase 4: ADCY4; adenylate cyclase 5: ADCY5; adenylate cyclase 6: ADCY6; adenylate cyclase 7: ADCY7; adenylate cyclase 8: ADCY8; adenylate cyclase 9: ADCY9; adenylate cyclase 10: ADCY10; guanylate cyclase soluble subunit alpha: GUCY1A1 (117359094), GUCY1A2 (117363091); guanylate cyclase soluble subunit beta: GUCY1B1 (117359099), 117362891, 117366438; heat-stable enterotoxin receptor: GUCY2C (117354858); guanylate cyclase 2D/E: GUCY2D (117350674); guanylate cyclase 2F: GUCY2F (117361236), 117362334; atrial natriuretic peptide receptor 1: NPR1 (117350241); atrial natriuretic peptide receptor 2: NPR2 (117356968), 117368913.
3',5'-Cyclic GMP => GMP. 3',5'-Cyclic GMP + H2O <=> GMP (R01234, EC 3.1.4.17, 3.1.4.35). Catalysed by rod cGMP-specific 3',5'-cyclic phosphodiesterase subunit alpha: PDE6A (117351519); cGMP-inhibited 3',5'-cyclic phosphodiesterase B: PDE3B; dual 3',5'-cyclic-AMP and -GMP phosphodiesterase 11: PDE11A; calcium/calmodulin-dependent 3',5'-cyclic nucleotide phosphodiesterase: PDE1C, PDE1B, PDE1A; cone cGMP-specific 3',5'-cyclic phosphodiesterase subunit alpha': 117360103; retinal rod rhodopsin-sensitive cGMP 3',5'-cyclic phosphodiesterase subunit delta: PDE6D (117366548); cGMP-specific 3',5'-cyclic phosphodiesterase: PDE5A (117357474); cGMP-dependent 3',5'-cyclic phosphodiesterase: PDE2A; cAMP and cAMP-inhibited cGMP 3',5'-cyclic phosphodiesterase 10: PDE10A; cGMP-inhibited 3',5'-cyclic phosphodiesterase A: PDE3A.
GTP => P1,P4-Bis(5'-guanosyl) tetraphosphate. P1,P4-Bis(5'-guanosyl) tetraphosphate + H2O <=> GTP + GMP (R01232, EC 3.6.1.17). Catalysed by bis(5'-nucleosidyl)-tetraphosphatase: NUDT2.
P1,P3-Bis(5'-adenosyl) triphosphate => ADP. P1,P3-Bis(5'-adenosyl) triphosphate + H2O <=> ADP + AMP (R00187, EC 3.6.1.29). Catalysed by bis(5'-adenosyl)-triphosphatase: FHIT (117355938); ectonucleotide pyrophosphatase/phosphodiesterase family member 4: ENPP4 (117357095).
ITP => IDP. ITP + H2O <=> IDP + Orthophosphate (R00719, EC 3.6.1.5). Catalysed by apyrase: ENTPD3, ENTPD1, ENTPD8.
IDP <=> ITP. ATP + IDP <=> ADP + ITP (R00722, EC 2.7.4.6). Catalysed by nucleoside-diphosphate kinase: NME3, NME4, 117353652, NME7, 117360496, NME6, 117368305; adenylate/nucleoside-diphosphate kinase: AK9.
ITP => IMP. ITP + H2O <=> IMP + Diphosphate (R00720, EC 3.6.1.66). Catalysed by XTP/dITP diphosphohydrolase: ITPA.
IDP => IMP. IDP + H2O <=> IMP + Orthophosphate (R00961, EC 3.6.1.5, 3.6.1.6, 3.6.1.64). Catalysed by apyrase: ENTPD3, ENTPD1, ENTPD8; ectonucleoside triphosphate diphosphohydrolase 5/6: ENTPD6, ENTPD5; soluble calcium-activated nucleotidase 1: CANT1; ectonucleoside triphosphate diphosphohydrolase 4: ENTPD4; U8 snoRNA-decapping enzyme: NUDT16 (117363264).
ADP-ribose => D-Ribose 5-phosphate. ADP-ribose + H2O <=> AMP + D-Ribose 5-phosphate (R01054, EC 3.6.1.13, 3.6.1.53). Catalysed by manganese-dependent ADP-ribose/CDP-alcohol diphosphatase: 117367400, ADPRM (117367401); ADP-ribose diphosphatase / 8-oxo-dGDP phosphatase / ADP-D-ribose pyrophosphorylase: NUDT5 (117367023); ADP-ribose diphosphatase: NUDT9 (117361266).
alpha-D-Ribose 1-phosphate <=> D-Ribose 5-phosphate (R01057, EC 5.4.2.2, 5.4.2.7). Catalysed by phosphoglucomutase: PGM1 (117346435); phosphoglucomutase / phosphopentomutase: PGM2 (117361950).
P1,P4-Bis(5'-xanthosyl) tetraphosphate => XTP. P1,P4-Bis(5'-xanthosyl) tetraphosphate + H2O <=> XTP + Xanthosine 5'-phosphate (R02805, EC 3.6.1.17). Catalysed by bis(5'-nucleosidyl)-tetraphosphatase: NUDT2.
XTP => Xanthosine 5'-phosphate. XTP + H2O <=> Xanthosine 5'-phosphate + Diphosphate (R02720, EC 3.6.1.66). Catalysed by XTP/dITP diphosphohydrolase: ITPA.
dIDP <=> dITP. ATP + dIDP <=> ADP + dITP (R03530, EC 2.7.4.6). Catalysed by nucleoside-diphosphate kinase: NME3, NME4, 117353652, NME7, 117360496, NME6, 117368305; adenylate/nucleoside-diphosphate kinase: AK9.
dITP => 2'-Deoxyinosine 5'-phosphate. dITP + H2O <=> 2'-Deoxyinosine 5'-phosphate + Diphosphate (R03531, EC 3.6.1.66). Catalysed by XTP/dITP diphosphohydrolase: ITPA.
dIDP => 2'-Deoxyinosine 5'-phosphate. dIDP + H2O <=> 2'-Deoxyinosine 5'-phosphate + Orthophosphate (R10235, EC 3.6.1.64). Catalysed by U8 snoRNA-decapping enzyme: NUDT16.
Sulfate => Adenylyl sulfate. ATP + Sulfate <=> Diphosphate + Adenylyl sulfate (R00529, EC 2.7.7.4). Catalysed by 3'-phosphoadenosine 5'-phosphosulfate synthase: PAPSS2 (117359667), PAPSS1 (117365727).
Adenylyl sulfate => 3'-Phosphoadenylyl sulfate. ATP + Adenylyl sulfate <=> ADP + 3'-Phosphoadenylyl sulfate (R00509, EC 2.7.1.25). Catalysed by 3'-phosphoadenosine 5'-phosphosulfate synthase: PAPSS2, PAPSS1.

Compounds on the reference map, across all species:
ATP; ADP; CO2; Ammonia; AMP; GDP; Glycine; DNA; GTP; RNA; Glyoxylate; 3'-Phosphoadenylyl sulfate; Adenosine 3',5'-bisphosphate; Sulfate; L-Glutamine; ITP; Urea; IDP; D-Ribose 5-phosphate; 5-Phospho-alpha-D-ribose 1-diphosphate; IMP; dATP; GMP; Adenine; Carbamoyl phosphate; dADP; Oxalate; Adenosine; Adenylyl sulfate; Guanine; Hypoxanthine; dGTP; HCO3-; Inosine; ADP-ribose; Deoxyguanosine; dAMP; dGDP; dGMP; Urate; Xanthine; Guanosine; Allantoate; Deoxyadenosine; 3',5'-Cyclic AMP; (S)-Ureidoglycolate; alpha-D-Ribose 1-phosphate; Xanthosine 5'-phosphate; XTP; Oxalureate; 3',5'-Cyclic GMP; Guanosine 3',5'-bis(diphosphate); P1,P4-Bis(5'-adenosyl)tetraphosphate; P1,P4-Bis(5'-guanosyl) tetraphosphate; dIDP; dITP; 3'-AMP; Oxamate; Xanthosine; (S)-Ureidoglycine; (R)(-)-Allantoin; (S)-Allantoin; 2',3'-Cyclic AMP; N-Formiminoglycine; 5-Phosphoribosylamine; Aminoimidazole ribotide; Adenosine tetraphosphate; Inosine 5'-tetraphosphate; N6-(1,2-Dicarboxyethyl)-AMP; 5'-Phosphoribosylglycinamide; 5-Amino-4-imidazolecarboxyamide; 5'-Phosphoribosyl-N-formylglycinamide; P1,P4-Bis(5'-xanthosyl) tetraphosphate; Guanosine 3'-diphosphate 5'-triphosphate; 2-(Formamido)-N1-(5'-phosphoribosyl)acetamidine; 1-(5'-Phosphoribosyl)-5-amino-4-imidazolecarboxamide; 1-(5'-Phosphoribosyl)-5-formamido-4-imidazolecarboxamide; 1-(5-Phospho-D-ribosyl)-5-amino-4-imidazolecarboxylate; 1-(5'-Phosphoribosyl)-5-amino-4-(N-succinocarboxamide)-imidazole; 5-Aminoimidazole; Deoxyinosine; Urate-3-ribonucleoside; 5-Ureido-4-imidazole carboxylate; 5-Amino-4-imidazole carboxylate; Acetyl adenylate; Guanosine 3'-phosphate; 2',3'-Cyclic GMP; Imidazolone; 2'-Deoxyinosine 5'-phosphate; P1,P3-Bis(5'-adenosyl) triphosphate; 5'-Benzoylphosphoadenosine; 5'-Butyrylphosphoinosine; 5-Hydroxyisourate; 5-Hydroxy-2-oxo-4-ureido-2,5-dihydro-1H-imidazole-5-carboxylate; 5-Carboxyamino-1-(5-phospho-D-ribosyl)imidazole; N6-Succino-2-amino-2'-deoxyadenylate; dZMP; dZDP; dZTP; 8-Hydroxyadenine; 2,8-Dihydroxyadenine

Modules complete in this genome:
Adenine ribonucleotide biosynthesis, IMP => ADP,ATP (M00049)
Guanine ribonucleotide biosynthesis, IMP => GDP,GTP (M00050)
Deoxyribonucleotide biosynthesis, ADP/GDP/CDP/UDP => dATP/dGTP/dCTP/dUTP (M00053)
PRPP biosynthesis, ribose-5P => PRPP (M00005)
Purine degradation, xanthine => urea (M00546)
Guanine ribonucleotide degradation, GMP => Urate (M00959)
Adenine ribonucleotide degradation, AMP => Urate (M00958)

Related pathways:
Pentose phosphate pathway; Arginine biosynthesis; Alanine, aspartate and glutamate metabolism; Glycine, serine and threonine metabolism; Histidine metabolism; Glyoxylate and dicarboxylate metabolism; Thiamine metabolism; Riboflavin metabolism; Folate biosynthesis
